Organism: Arabidopsis thaliana
Source: MapMan bin assignment (MapMan store resource 532)

Genes assigned to this bin (1):
- AT2G19310 (HSP20-like chaperones superfamily protein)

MapMan bin: Protein homeostasis > protein quality control > smallHsp holdase chaperone activities > class-C-IV protein
Identifier: 19.1.8.4
Parent bin: Protein homeostasis > protein quality control > smallHsp holdase chaperone activities
